A KEGG organism pathway
Organism: Agrobacterium tumefaciens H13-3 (Prokaryotes > Bacteria > Alphaproteobacteria > Agrobacterium)
The steps and any description are KEGG's general ones. This genome's genes are matched to them by orthology.

Genes:
  fadD (AGROH133_03649): acyl-CoA synthase [K01897; EC 6.2.1.3]
  AGROH133_02948: mutT/nudix family protein [K03426; EC 3.6.1.22]
  icdA (AGROH133_07012): isocitrate dehydrogenase [K00031; EC 1.1.1.42]
  AGROH133_11616: hydroxymethylglutaryl-CoA lyase [K01640; EC 4.1.3.4]
  AGROH133_09495: Catalase [K03781; EC 1.11.1.6]
  AGROH133_14051: Catalase [K03781; EC 1.11.1.6]
  AGROH133_14471: catalase C [K03781; EC 1.11.1.6]
  sodF (AGROH133_04635): Superoxide dismutase [K04564; EC 1.15.1.1]
  AGROH133_14004: Superoxide dismutase [K04564; EC 1.15.1.1]
  AGROH133_13322: AMP-dependent synthetase and ligase

The pathway described above: Peroxisome - Agrobacterium tumefaciens H13-3
KEGG pathway agr04146
Class: Cellular Processes > Transport and catabolism
